Organism: Monilinia vaccinii-corymbosi. Proteins placed by automatic annotation (unreviewed entries).

Sub-pathway: UDP-alpha-D-glucuronate from UDP-alpha-D-glucose
Step 1 of 1: UDP-glucose 6-dehydrogenase (EC 1.1.1.22). Genes: DSL72_004737 (A0A8A3NX23)
  UDP-alpha-D-glucose + 2 NAD(+) + H2O = UDP-alpha-D-glucuronate + 2 NADH + 3 H(+) [RHEA:23596]

Pathway: UDP-alpha-D-glucuronate biosynthesis (nucleotide-sugar biosynthesis) in Monilinia vaccinii-corymbosi.
